# Biosynthesis of unsaturated fatty acids - Anopheles darlingi (American malaria mosquito)
KEGG pathway adar01040
Organism: Anopheles darlingi (American malaria mosquito) (Eukaryotes > Animals > Insects > Diptera)
Derived from the reference map by orthology, which does not show that the pathway is active here.
Only part of this genome's gene assignments is listed here.
Class: Metabolism > Lipid metabolism

## beta-Oxidation, peroxisome, VLCFA (module M00861, partly present)
1. (6Z,9Z,12Z,15Z,18Z,21Z)-Tetracosahexaenoyl-CoA => (2E,6Z,9Z,12Z,15Z,18Z,21Z)-Tetracosaheptaenoyl-CoA. Reaction R07934.
2. (2E,6Z,9Z,12Z,15Z,18Z,21Z)-Tetracosaheptaenoyl-CoA => (3R,6Z,9Z,12Z,15Z,18Z,21Z)-3-Hydroxytetracosahexaenoyl-CoA. (3R,6Z,9Z,12Z,15Z,18Z,21Z)-3-Hydroxytetracosahexaenoyl-CoA <=> (2E,6Z,9Z,12Z,15Z,18Z,21Z)-Tetracosaheptaenoyl-CoA + H2O (R07935, EC 4.2.1.119). Catalysed by (3R)-3-hydroxyacyl-CoA dehydrogenase / 3a,7a,12a-trihydroxy-5b-cholest-24-enoyl-CoA hydratase / enoyl-CoA hydratase 2: 125950779.
3. (3R,6Z,9Z,12Z,15Z,18Z,21Z)-3-Hydroxytetracosahexaenoyl-CoA => (6Z,9Z,12Z,15Z,18Z,21Z)-3-Oxotetracosahexaenoyl-CoA. (3R,6Z,9Z,12Z,15Z,18Z,21Z)-3-Hydroxytetracosahexaenoyl-CoA + NAD+ <=> (6Z,9Z,12Z,15Z,18Z,21Z)-3-Oxotetracosahexaenoyl-CoA + NADH + H+ (R07936, EC 1.1.1.-). Catalysed by (3R)-3-hydroxyacyl-CoA dehydrogenase / 3a,7a,12a-trihydroxy-5b-cholest-24-enoyl-CoA hydratase / enoyl-CoA hydratase 2: 125950779.
4. (6Z,9Z,12Z,15Z,18Z,21Z)-3-Oxotetracosahexaenoyl-CoA => (4Z,7Z,10Z,13Z,16Z,19Z)-Docosahexaenoyl-CoA. (4Z,7Z,10Z,13Z,16Z,19Z)-Docosahexaenoyl-CoA + Acetyl-CoA <=> CoA + (6Z,9Z,12Z,15Z,18Z,21Z)-3-Oxotetracosahexaenoyl-CoA (R07937, EC 2.3.1.176). Catalysed by sterol carrier protein 2: ScpX (125950145).
5. New starting compound: (6Z,9Z,12Z,15Z,18Z)-Tetracosapentaenoyl-CoA => (2E,6Z,9Z,12Z,15Z,18Z)-Tetracosahexaenoyl-CoA. Reaction R07950.
6. (2E,6Z,9Z,12Z,15Z,18Z)-Tetracosahexaenoyl-CoA => (3R,6Z,9Z,12Z,15Z,18Z)-3-Hydroxytetracosapentaenoyl-CoA. (3R,6Z,9Z,12Z,15Z,18Z)-3-Hydroxytetracosapentaenoyl-CoA <=> (2E,6Z,9Z,12Z,15Z,18Z)-Tetracosahexaenoyl-CoA + H2O (R07951, EC 4.2.1.119). Catalysed by (3R)-3-hydroxyacyl-CoA dehydrogenase / 3a,7a,12a-trihydroxy-5b-cholest-24-enoyl-CoA hydratase / enoyl-CoA hydratase 2: 125950779.
7. (3R,6Z,9Z,12Z,15Z,18Z)-3-Hydroxytetracosapentaenoyl-CoA => (6Z,9Z,12Z,15Z,18Z)-3-Oxotetracosapentaenoyl-CoA. (3R,6Z,9Z,12Z,15Z,18Z)-3-Hydroxytetracosapentaenoyl-CoA + NAD+ <=> (6Z,9Z,12Z,15Z,18Z)-3-Oxotetracosapentaenoyl-CoA + NADH + H+ (R07952, EC 1.1.1.-). Catalysed by (3R)-3-hydroxyacyl-CoA dehydrogenase / 3a,7a,12a-trihydroxy-5b-cholest-24-enoyl-CoA hydratase / enoyl-CoA hydratase 2: 125950779.
8. (6Z,9Z,12Z,15Z,18Z)-3-Oxotetracosapentaenoyl-CoA => (4Z,7Z,10Z,13Z,16Z)-Docosapentaenoyl-CoA. (4Z,7Z,10Z,13Z,16Z)-Docosapentaenoyl-CoA + Acetyl-CoA <=> CoA + (6Z,9Z,12Z,15Z,18Z)-3-Oxotetracosapentaenoyl-CoA (R07953, EC 2.3.1.176). Catalysed by sterol carrier protein 2: ScpX.

## Further reactions
  Palmitoyl-CoA => 3-Oxostearoyl-CoA + CO2 + CoA. Malonyl-CoA + Palmitoyl-CoA <=> 3-Oxostearoyl-CoA + CoA + CO2 (R07758, EC 2.3.1.199). Catalysed by elongation of very long chain fatty acids protein 6: Baldspot (125955313).
  3-Oxostearoyl-CoA + NADPH + H+ => NADP+ + 3-Hydroxyoctadecanoyl-CoA. 3-Oxostearoyl-CoA + NADPH + H+ <=> 3-Hydroxyoctadecanoyl-CoA + NADP+ (R07759, EC 1.1.1.330). Catalysed by 17beta-estradiol 17-dehydrogenase / very-long-chain 3-oxoacyl-CoA reductase: spidey (125950655).
  3-Hydroxyoctadecanoyl-CoA => (2E)-Octadecenoyl-CoA. 3-Hydroxyoctadecanoyl-CoA <=> (2E)-Octadecenoyl-CoA + H2O (R07760, EC 4.2.1.134). Catalysed by very-long-chain (3R)-3-hydroxyacyl-CoA dehydratase: Hacd1 (125949410).
  NADPH + H+ + (2E)-Octadecenoyl-CoA => Stearoyl-CoA. (2E)-Octadecenoyl-CoA + NADPH + H+ <=> Stearoyl-CoA + NADP+ (R07761, EC 1.3.1.93). Catalysed by very-long-chain enoyl-CoA reductase: Sc2 (125957000).

## Modules complete in this genome
  Fatty acid elongation in endoplasmic reticulum (M00415)
